Organism: Providencia stuartii. Proteins placed by automatic annotation (unreviewed entries).

Sub-pathway: S-adenosyl-L-methionine from L-methionine
Step 1 of 1: methionine adenosyltransferase (EC 2.5.1.6). Genes: metK (A3Q29_12580, A0A1S1HWC2)
  L-methionine + ATP + H2O = S-adenosyl-L-methionine + phosphate + diphosphate [RHEA:21080]

Pathway: S-adenosyl-L-methionine biosynthesis (amino-acid biosynthesis) in Providencia stuartii.
